A KEGG organism pathway
Organism: Kosmotoga pacifica (Prokaryotes > Bacteria > Thermotogota > Kosmotoga)
Projected from a reference pathway through KEGG orthologs, so not all of it need apply to this organism.

Reactions
Nicotinate D-ribonucleotide <=> Deamino-NAD+. ATP + Nicotinate D-ribonucleotide <=> Diphosphate + Deamino-NAD+ (R03005, EC 2.7.7.18). Catalysed by nicotinate-nucleotide adenylyltransferase: nadD (IX53_01460).
Deamino-NAD+ => NAD+. ATP + Deamino-NAD+ + Ammonia <=> AMP + Diphosphate + NAD+ (R00189, EC 6.3.1.5). Catalysed by NAD+ synthase: IX53_01995.
Deamino-NAD+ => NAD+. ATP + Deamino-NAD+ + L-Glutamine + H2O <=> AMP + Diphosphate + NAD+ + L-Glutamate (R00257, EC 6.3.5.1). Catalysed by NAD+ synthase (glutamine-hydrolysing): IX53_03085.
Nicotinate D-ribonucleotide <=> Nicotinate. Nicotinate D-ribonucleotide + Diphosphate + ADP + Orthophosphate <=> Nicotinate + 5-Phospho-alpha-D-ribose 1-diphosphate + ATP + H2O + H+ (R01724, EC 6.3.4.21). Catalysed by nicotinate phosphoribosyltransferase: IX53_06265.
Nicotinate D-ribonucleotide => Nicotinate D-ribonucleoside. Nicotinate D-ribonucleotide + H2O <=> Nicotinate D-ribonucleoside + Orthophosphate (R03346, EC 3.1.3.5). Catalysed by 5'/3'-nucleotidase: IX53_04995; 5'-nucleotidase / UDP-sugar diphosphatase: IX53_05150.
Nicotinate D-ribonucleoside <=> Nicotinate. Nicotinate D-ribonucleoside + Orthophosphate <=> Nicotinate + alpha-D-Ribose 1-phosphate + H+ (R02295, EC 2.4.2.1). Catalysed by purine-nucleoside phosphorylase: IX53_02190, IX53_03945.
Deamino-NAD+ => Nicotinate D-ribonucleotide. Deamino-NAD+ + H2O <=> AMP + Nicotinate D-ribonucleotide (R03004, EC 3.6.1.9). Catalysed by nucleoside triphosphate diphosphatase: IX53_09085.
NAD+ => Nicotinamide D-ribonucleotide. NAD+ + H2O <=> AMP + Nicotinamide D-ribonucleotide (R00103, EC 3.6.1.9). Catalysed by nucleoside triphosphate diphosphatase: IX53_09085.
Nicotinamide D-ribonucleotide <=> NAD+. ATP + Nicotinamide D-ribonucleotide <=> Diphosphate + NAD+ (R00137, EC 2.7.7.18). Catalysed by nicotinate-nucleotide adenylyltransferase: nadD.
NAD+ => NADP+. ATP + NAD+ <=> ADP + NADP+ (R00104, EC 2.7.1.23). Catalysed by NAD+ kinase: IX53_01865.
NAD+ => Nicotinamide. NAD+ + Histone N6-acetyl-L-lysine + H2O <=> Nicotinamide + Histone-L-lysine + O-Acetyl-ADP-ribose + H+ (R10633, EC 2.3.1.286). Catalysed by NAD-dependent protein deacetylase/lipoamidase: IX53_09105.
NAD+ => Nicotinamide. NAD+ + Protein N6-acetyl-L-lysine + H2O <=> Nicotinamide + Protein lysine + O-Acetyl-ADP-ribose + H+ (R10634, EC 2.3.1.286). Catalysed by NAD-dependent protein deacetylase/lipoamidase: IX53_09105.
Nicotinamide D-ribonucleotide => Nicotinamide-beta-riboside. Nicotinamide D-ribonucleotide + H2O <=> Nicotinamide-beta-riboside + Orthophosphate (R02323, EC 3.1.3.5). Catalysed by 5'/3'-nucleotidase: IX53_04995; 5'-nucleotidase / UDP-sugar diphosphatase: IX53_05150.
Nicotinamide-beta-riboside <=> Nicotinamide. Nicotinamide-beta-riboside + Orthophosphate <=> Nicotinamide + alpha-D-Ribose 1-phosphate (R02294, EC 2.4.2.1). Catalysed by purine-nucleoside phosphorylase: IX53_02190, IX53_03945.

The pathway described above: Nicotinate and nicotinamide metabolism - Kosmotoga pacifica
KEGG pathway kpf00760
Class: Metabolism > Metabolism of cofactors and vitamins
